Wybutosine-tRNA(Phe) biosynthesis in Puccinia striiformis

Class: tRNA modification. Proteins placed by automatic annotation (unreviewed entries).

Member: tRNA 4-demethylwyosine synthase (AdoMet-dependent) (EC 4.1.3.44). Genes: PSTT_09269 (A0A2S4V9D2), PSHT_07792 (A0A2S4VUQ4)
  N(1)-methylguanosine(37) in tRNA(Phe) + pyruvate + S-adenosyl-L-methionine = 4-demethylwyosine(37) in tRNA(Phe) + 5'-deoxyadenosine + L-methionine + CO2 + H2O [RHEA:36347]
Member: tRNA(Phe) [7-(3-amino-3-carboxypropyl)wyosine(37)-O]-methyltransferase (EC 2.1.1.290); tRNA(Phe) {7-[3-amino-3-(methoxycarbonyl)propyl]wyosine(37)-N}-methoxycarbonyltransferase (EC 2.3.1.231). Genes: PSHT_08255 (A0A2S4VR27), PSTT_04339 (A0A2S4VT85)
  7-[(3S)-3-amino-3-carboxypropyl]wyosine(37) in tRNA(Phe) + S-adenosyl-L-methionine = 7-[(3S)-(3-amino-3-methoxycarbonyl)propyl]wyosine(37) in tRNA(Phe) + S-adenosyl-L-homocysteine [RHEA:36903]
  7-[(3S)-(3-amino-3-methoxycarbonyl)propyl]wyosine(37) in tRNA(Phe) + S-adenosyl-L-methionine + CO2 = wybutosine(37) in tRNA(Phe) + S-adenosyl-L-homocysteine + 2 H(+) [RHEA:37119]
